# Cell division > mitochondrion/peroxisome binary fission > mitochondrion fission > mitochondrial fission factor (NETWORK/ELM1)

Organism: Physcomitrium patens
Source: MapMan bin assignment (MapMan store resource 542)

Genes assigned to this bin (2):
- pp3c20_13230v3.1
- pp3c23_3410v3.1

Identifier: 13.6.5.1
Parent bin: Cell division > mitochondrion/peroxisome binary fission > mitochondrion fission
